Organism: Buphagus erythrorhynchus. Proteins placed by automatic annotation (unreviewed entries).

Other members. Genes: Cyp7a1 (BUPERY_R08288, A0A7L3HEG6)

Pathway: bile acid biosynthesis (lipid metabolism) in Buphagus erythrorhynchus.
